Organism: Glycine soja

Inferred computationally, by protein orthology, from the curated rice pathway; names of forms and residue numbers follow that pathway's proteins.

Steps:

Reaction 1: Glycine hydroxymethyltransferase
L-Ser + THF => 5,10-methylene-THF + Gly + H2O
Takes place in: cytosol
Catalysed by: Homologues of SHMT [mitochondrial matrix], glycine hydroxymethyltransferase activity (EC 2.1.2.1)
Where:
  L-Ser = L-serine zwitterion
  THF = (6S)-5,6,7,8-tetrahydrofolate(2-)
  5,10-methylene-THF = (6R)-5,10-methylenetetrahydrofolic acid
  Gly = glycine zwitterion
  Homologues of SHMT = any of LOC114415361, LOC114422266, LOC114379425
Follows, from another pathway: dihydrofolate reductase
Leads on, in another pathway, to: folylpolyglutamate synthetase; Formate--tetrahydrofolate ligase; a 5,10-methylene-tetrahydrofolate+L-glutamate+ATP->a 5,10-methylene-tetrahydrofolate+phosphate+ADP

Participating genes (3): LOC114379425, LOC114415361, LOC114422266

These steps make up the pathway: Glycine biosynthesis I
Plant Reactome R-GSO-1119311; GO: glycine biosynthetic process (GO:0006545)

Part of: Amino acid biosynthesis